Sucrose metabolism in Jeotgalibacillus campisalis

Class: Glycan biosynthesis. Proteins placed by automatic annotation (unreviewed entries).

Other members. Genes: KR50_34400 (A0A0C2V1X2)
